One subsystem of 16bestgem Chordaria linearis, a genome-scale metabolic model of Chordaria linearis: 4 reactions and 7 genes.

1. 4-methylsterol monooxygenase
   4α-methyl-zymosterol + 3 dioxygen + 6 a ferrocytochrome b5 + 5 H+ -> 4α-carboxy-5α-cholesta-8,24-dien-3β-ol + 6 a ferricytochrome b5 + 4 H2O  (cytosol)
   Genes: C_linearis_contig17_3935_1

2. Lanosterol,NADPH:oxygen oxidoreductase (14-methyl cleaving)
   lanosterol + 3 dioxygen + 3 a reduced [NADPH-hemoprotein reductase] -> 4,4-dimethyl-5-α-cholesta-8,14,24-trien-3-β-ol + formate + 3 an oxidized [NADPH-hemoprotein reductase] + 4 H2O + H+  (cytosol)
   Genes: (C_linearis_contig24_6057_1 and C_linearis_contig17_4092_1) or (C_linearis_contig17_4093_1 and C_linearis_contig24_6173_1 and C_linearis_contig24_6057_1 and C_linearis_contig17_4092_1)

3. 14-demethyllanosterol Δ14 reductase
   4,4-dimethyl-5-α-cholesta-8,14,24-trien-3-β-ol + NADPH + H+ -> 14-demethyllanosterol + NADP+  (cytosol)
   Genes: (C_linearis_contig23_5907_1) or (C_linearis_contig42_10437_1)

4. C-4 methylsterol oxidase
   14-demethyllanosterol + 3 dioxygen + 6 a ferrocytochrome b5 + 5 H+ -> 4α-carboxy-4β-methyl-5α-cholesta-8,24-dien-3β-ol + 6 a ferricytochrome b5 + 4 H2O  (cytosol)
   Genes: C_linearis_contig17_3935_1

Genes: C_linearis_contig17_3935_1, C_linearis_contig24_6057_1, C_linearis_contig17_4092_1, C_linearis_contig17_4093_1, C_linearis_contig24_6173_1, C_linearis_contig23_5907_1, C_linearis_contig42_10437_1

Subsystem: zymosterol biosynthesis